Pathway: alpha-Linolenic acid metabolism - Halobacillus mangrovi
KEGG pathway hmn00592
Organism: Halobacillus mangrovi (Prokaryotes > Bacteria > Bacilli > Halobacillus)
Genes are placed on KEGG's reference pathway by orthology. The organism may not use every step.
Class: Metabolism > Lipid metabolism

## Reactions
- 3-Oxo-OPC8-CoA => OPC6-CoA. OPC6-CoA + Acetyl-CoA <=> CoA + 3-Oxo-OPC8-CoA (R07891, EC 2.3.1.16). Catalysed by acetyl-CoA acyltransferase: HM131_02750, HM131_07315.
- 3-Oxo-OPC6-CoA => OPC4-CoA. OPC4-CoA + Acetyl-CoA <=> CoA + 3-Oxo-OPC6-CoA (R07895, EC 2.3.1.16). Catalysed by acetyl-CoA acyltransferase: HM131_02750, HM131_07315.
- 3-Oxo-OPC4-CoA => (+)-7-Isojasmonic acid CoA. (+)-7-Isojasmonic acid CoA + Acetyl-CoA <=> CoA + 3-Oxo-OPC4-CoA (R07899, EC 2.3.1.16). Catalysed by acetyl-CoA acyltransferase: HM131_02750, HM131_07315.
